EMBL GEMs Lactobacillus tucceti DSM 20183, a genome-scale metabolic model of Lactobacillus tucceti DSM 20183: subsystems with one or two reactions
The model file names no subsystems; reactions are grouped by the subsystem or pathway that their identifiers have in BiGG, VMH, KEGG or MetaCyc, so a group may be only a fragment of its pathway.

- 2-Oxoglutarate + H+ + Isochorismate -> 2-Succinyl-6-hydroxy-2,4-cyclohexadiene-1-carboxylate + CO2 + Pyruvate in the cytosol. 2 succinyl 6 hydroxy 2 4 cyclohexadiene 1 carboxylate synthase (EC 2.2.1.9, 2.5.1.64, 4.1.1.71), no gene assigned.
Subsystem: Ubiquinone and other terpenoid-quinone biosynthesis

- CoA + 3-Oxoadipyl-CoA -> Acetyl-CoA + Succinyl-CoA in the cytosol. 3-oxoadipyl-CoA thiolase (EC 2.3.1.174), encoded by WP_057764531.1.
Subsystem: Benzoate degradation

- Acetyl-CoA + Decanoyl CoA <-> 3-Oxododecanoyl-CoA + CoA in the cytosol. Acetyl CoA C acyltransferase  decanoyl CoA (EC 2.3.1.16), no gene assigned.
- NAD+ + Decanoyl CoA <-> Trans-Dec-2-enoyl-CoA + H+ + NADH in the cytosol. Acyl CoA dehydrogenase  decanoyl CoA (EC 1.1.1, 1.3.99.3), encoded by WP_057764906.1.
Subsystem: Lipids

- (S)-2-Acetolactate + H+ -> CO2 + R Acetoin in the cytosol. Acetolactate decarboxylase (EC 4.1.1.5), encoded by WP_057765527.1.
Subsystem: Carbohydrate Metabolism

- Crotonoyl-CoA + H+ + NADH -> Butanoyl-CoA + NAD+ in the cytosol. Acyl-CoA dehydrogenase (butanoyl-CoA) (EC 1.3.99.2), encoded by WP_057764906.1.
- H+ + Trans-Hex-2-enoyl-CoA + NADH -> Hexanoyl-CoA (n-C6:0CoA) + NAD+ in the cytosol. Acyl-CoA dehydrogenase (hexanoyl-CoA) (EC 1.3.1.44), encoded by WP_057764906.1.
Subsystem: Fatty Acid Degradation

- Acyl carrier protein + H2O -> Apoprotein + H+ + Pantetheine 4'-phosphate in the cytosol. [acyl-carrier-protein] phosphodiesterase (EC 3.1.4.14), encoded by WP_057765977.1.
Subsystem: Vitamins & Cofactor Biosynthesis

- Acetyl phosphate + H2O -> Acetate + H+ + Phosphate in the cytosol. Acylphosphatase (2) (EC 3.6.1.7), encoded by WP_057763574.1.
Subsystem: Pyruvate Met

- DAMP + DATP <-> 2 DADP in the cytosol. Adenylate kinase (d form), encoded by WP_057766322.1.
Subsystem: Nucleotides

- 5-amino-1-(5-phospho-D-ribosyl)imidazole + 2 H+ -> 4-Amino-5-hydroxymethyl-2-methylpyrimidine + Glycolaldehyde + Phosphate in the cytosol. 4 amino 5 hydroxymethyl 2 methylpyrimidine synthetase, no gene assigned.
- H2O + Thiamin -> 4-Amino-5-hydroxymethyl-2-methylpyrimidine + 4-Methyl-5-(2-hydroxyethyl)-thiazole + H+ in the cytosol. Thiaminase (EC 3.5.99.2), no gene assigned.
Subsystem: Thiamine metabolism

- 5-amino-1-(5-phospho-D-ribosyl)imidazole + ATP + CO2 + H2O -> 5-amino-1-(5-phospho-D-ribosyl)imidazole-4-carboxylate + ADP + 2 H+ + Phosphate in the cytosol. Phosphoribosylaminoimidazole carboxylase  ATP dependent, encoded by WP_057763683.1 and WP_083480700.1.
Subsystem: Purine metabolism (De novo)

- NAD+ + Dihydrolipoamide -> H+ + NADH + Lipoamide in the cytosol. Pyruvate dehydrogenase (dihydrolipoamide dehydrogenase) reversible (EC 1.8.1.4), encoded by WP_057763957.1.
- 2-Oxoglutarate + H+ + Lipoamide <-> CO2 + S Succinyldihydrolipoamide in the cytosol. Oxoglutarate dehydrogenase (lipoamide) (EC 1.2.4.2), no gene assigned.
Subsystem: TCA cycle

- D-Glyceraldehyde + H+ + NADPH -> Glycerol + NADP+ in the cytosol. Alcohol dehydrogenase  glycerol  NADP (EC 1.1.1.72), encoded by WP_057764491.1.
Subsystem: Glycerolipid metabolism

- Formaldehyde + H2O + NAD+ -> Formate + 2 H+ + NADH in the cytosol. Aldehyde dehydrogenase  formaldehyde  NAD (EC 1.2.1.46), encoded by WP_057766847.1.
Subsystem: Redox Metabolism

- Allantoin [extracellular space] + H+ [extracellular space] <-> Allantoin [cytosol] + H+ [cytosol]. Allantoin transport in via proton symport, encoded by WP_057766788.1.
- ATP + Deoxyadenosine -> ADP + DAMP + H+ in the cytosol. Deoxyadenosine kinase (EC 2.7.1.76), encoded by WP_057767451.1.
Subsystem: Purine metabolism

- ATP [cytosol] + H2O [cytosol] + L-Arginine [extracellular space] -> ADP [cytosol] + L-Arginine [cytosol] + H+ [cytosol] + Phosphate [cytosol]. L-arginine transport via ABC system (EC 3.6.3.21), encoded by WP_057764483.1 and WP_057764858.1 and WP_057764862.1.
- ATP [cytosol] + H2O [cytosol] + L-Lysine [extracellular space] -> ADP [cytosol] + H+ [cytosol] + L-Lysine [cytosol] + Phosphate [cytosol]. L-lysine transport via ABC system (EC 3.6.3.21), encoded by WP_057764674.1.
Subsystem: ATP-driven transport

- L-Aspartate + H+ -> L-Alanine + CO2 in the cytosol. Aspartate 4-decarboxylase (EC 4.1.1.12), encoded by WP_057765807.1.
Subsystem: Alanine, aspartate and glutamate metabolism

- H2O + Cellobiose -> 2 D-Glucose in the cytosol. Beta-glucosidase (EC 3.2.1.74), encoded by WP_057766964.1.
- Maltose + Phosphate -> D-Glucose + Beta D Glucose 1 phosphate in the cytosol. Maltose phosphorylase (EC 2.4.1.8), encoded by WP_057763911.1.
Subsystem: Starch and sucrose metabolism

- 2 H2O + Cellulose (n=6 repeating units) -> 3 Cellobiose in the cytosol. Celluase, no gene assigned.
Subsystem: Cellulose Metabolism

- H2O + Choline sulfate -> Choline + H+ + Sulfate in the cytosol. CHOLINE-SULFATASE-RXN (EC 3.1.6.6), no gene assigned.
Subsystem: Alternate Carbon and Nitrogen source, Amines and Polyamines Metabolism

- 2 H+ [cytosol] + 0.5 O2 [cytosol] + Menaquinol 7 [cytosol] -> H2O [cytosol] + 2 H+ [extracellular space] + Menaquinone 7 [cytosol]. Menaquinol oxidase  71 protons, encoded by WP_057766659.1 and WP_057766661.1.
- FMN + H+ + NADPH -> NADP+ + Flavin mononucleotide reduced in the cytosol. FMN reductase  NADPH dependent, encoded by WP_057767260.1.
Subsystem: Membrane bioenergetics

- H+ + NADPH + O2 + Palmitoyl-CoA (n-C16:0CoA) -> 2 H2O + Hexadecenoyl-CoA (n-C16:1CoA) + NADP+ in the cytosol. Palmitoyl CoA desaturase  n C160CoA   n C161CoA (EC 1.14.19.1), no gene assigned.
Subsystem: Fatty Acid Metabolism

- CoA + 2 H2O + 1,2-Dihydroxy-1,2-dihydrophenylacetyl-CoA -> (3S)-3-Hydroxyadipyl-CoA + Acetyl-CoA + H+ + H2 in the cytosol. 1,2-Dihydroxy-1,2-dihydrophenylacetyl-CoA Hydratase/Isomerase/Ketothiolase complex, no gene assigned.
Subsystem: Phenylacetyl-CoA pathway

- GTP + 3 H2O -> Formate + 2 H+ + Diphosphate + 2 5 Diamino 6 hydroxy 4 5 phosphoribosylamino pyrimidine in the cytosol. GTP cyclohydrolase II, encoded by WP_057764433.1.
- H+ + H2O + 2 5 Diamino 6 hydroxy 4 5 phosphoribosylamino pyrimidine -> 5-Amino-6-(5'-phosphoribosylamino)uracil + Ammonium in the cytosol. Diaminohydroxyphosphoribosylaminopyrimidine deaminase, encoded by WP_083480725.1.
Subsystem: Riboflavin metabolism

- Farnesyl diphosphate + 7 Isopentenyl diphosphate -> 7 Diphosphate + All trans Decaprenyl diphosphate in the cytosol. Decaprenyl synthase (EC 2.5.1.91), no gene assigned.
- Isopentenyl diphosphate + All trans Decaprenyl diphosphate -> Diphosphate + Undecaprenyl diphosphate in the cytosol. Undecaprenyl-diphosphate synthase, encoded by WP_057763728.1.
Subsystem: Polyprenyl Metabolism

- Methanesulfonate + O2 + Flavin mononucleotide reduced -> Formaldehyde + FMN + H+ + H2O + Sulfite in the cytosol. FmnRD dependent monooxygenase  methanesulfonate, no gene assigned.
Subsystem: Phosphate and sulfur

- Reduced FMN + O2 + Taurine -> Aminoacetaldehyde + FMN + H+ + H2O + Sulfite in the cytosol. FMNH2 dependent monooxygenase, no gene assigned.
Subsystem: Sulfur metabolism

- 2 Fe3+ [extracellular space] + Ubiquinol [cytosol] -> 2 Fe2+ [extracellular space] + 2 H+ [extracellular space] + Ubiquinone [cytosol]. Quinon:iron(III) oxidoreductase, no gene assigned.
- FADH2 + 2 NAD+ + Ferredoxin (reduced form 4:2) <-> FAD + 2 NADH + Ferredoxin (oxidized form 4:2) in the cytosol. NAD:FAD oxidoreductase, encoded by WP_057764902.1 and WP_057764904.1.
Subsystem: Energy Metabolism

- Glycine + H+ + Lipoylprotein -> CO2 + S Aminomethyldihydrolipoylprotein in the cytosol. Glycine-cleavage complex (EC 1.4.4.2), no gene assigned.
Subsystem: Glycine, serine and threonine metabolism

- 5,6,7,8-Tetrahydrofolate + S Aminomethyldihydrolipoylprotein -> 5,10-Methylenetetrahydrofolate + Ammonium + Dihydrolipolprotein in the cytosol. Glycine cleavage complex (EC 2.1.2.10), no gene assigned.
Subsystem: One carbon pool by folate

- D-Glucarate [extracellular space] + H+ [extracellular space] <-> D-Glucarate [cytosol] + H+ [cytosol]. D-glucarate transport via proton symport, reversible, no gene assigned.
- 3-hydroxycinnamic acid [extracellular space] + H+ [extracellular space] <-> 3-hydroxycinnamic acid [cytosol] + H+ [cytosol]. 3-hydroxycinnamic acid transport via proton symport, reversible, no gene assigned.
Subsystem: Putative Transporters

- ATP + L-Glutamate + Ammonium -> ADP + L-Glutamine + H+ + Phosphate in the cytosol. Glutamine synthetase (EC 6.3.1.2), encoded by WP_057767253.1.
- L-Glutamate + H2O + NADP+ <-> 2-Oxoglutarate + H+ + NADPH + Ammonium in the cytosol. Glutamate dehydrogenase (NADP) (EC 1.4.1.4), encoded by WP_057764794.1.
Subsystem: Glutamate metabolism

- 3 H2O + Beta-1,3/1,4-glucan (Barley, n=4, Glc beta1->3,4 Glc) -> 4 D-Glucose in the cytosol. Glucan hydrolysis by beta-1,4- and beta-1,3 glucosidase, encoded by WP_057766964.1.
- 5 H2O + Beta-1,3/1,4-glucan (Barley, n=6, Glc beta1->3,4 Glc) -> 6 D-Glucose in the cytosol. Glucan hydrolysis by beta-1,4- and beta-1,3 glucosidase, encoded by WP_057766964.1.
Subsystem: Glucan Metabolism

- ATP + (R)-Glycerate -> 3-Phospho-D-glycerate + ADP + H+ in the cytosol. Glycerate kinase (EC 2.7.1.31), encoded by WP_057766026.1.
Subsystem: Glyoxylate Metabolism

- 2 Reduced glutathione + Hydrogen peroxide -> Oxidized glutathione + 2 H2O in the cytosol. Glutathione peridoxase (EC 1.11.1.9), encoded by WP_057765525.1.
Subsystem: Glutathione metabolism

- 4-Hydroxyphenylacetate [extracellular space] <-> 4-Hydroxyphenylacetate [periplasm]. 4-hydroxyphenylacetate transport via diffusion (extracellular to periplasm), encoded by WP_057764597.1.
Subsystem: Transport, Outer Membrane

- Myo-Inositol + NAD+ -> H+ + NADH + 2-Inosose in the cytosol. Inositol 2-dehydrogenase (EC 1.1.1.18), encoded by WP_057766417.1.
- ATP + Phosphate + Pyruvate -> AMP + H+ + Phosphoenolpyruvate + Diphosphate in the cytosol. Pyruvate,phosphate dikinase. (EC 2.7.9.1), encoded by WP_057765104.1.
Subsystem: Central Metabolism

- H2O + Laminaribiose -> 2 D-Glucose in the cytosol. Laminaribiase, encoded by WP_057766964.1.
Subsystem: Laminarine Metabolism

- D-Glucose 6-phosphate -> 1D-myo-Inositol 1-phosphate in the cytosol. Myo Inositol 1 phosphate synthase (EC 5.5.1.4), no gene assigned.
Subsystem: Inositol phosphate metabolism

- ATP + Deamino-NAD+ + L-Glutamine + H2O -> AMP + L-Glutamate + H+ + NAD+ + Diphosphate in the cytosol. Nicotinate-mononucleotide adenylyltransferase (EC 6.3.5.1), encoded by WP_057765591.1.
- Phosphate + N Ribosylnicotinamide C11H15N2O5 <-> H+ + Nicotinamide + Alpha-D-Ribose 1-phosphate in the cytosol. Purine nucleoside phosphorylase (EC 2.4.2.1), no gene assigned.
Subsystem: NAD Metabolism

- H+ + Nicotinate + 5-Phospho-alpha-D-ribose 1-diphosphate -> Nicotinate D-ribonucleotide + Diphosphate in the cytosol. NAPRTase (EC 2.4.2.11), encoded by WP_057764652.1.
Subsystem: Nicotinate and nicotinamide metabolism

- NADH + 2 Nitric oxide + 2 O2 -> H+ + NAD+ + 2 Nitrate in the cytosol. Nitric oxide dioxygenase (EC 1.14.12.17), no gene assigned.
- Menaquinol 8 [cytosol] + 2 Nitric oxide [periplasm] -> Menaquinone 8 [cytosol] + H2O [periplasm] + Nitrous oxide [periplasm]. Nitric Oxide reductase (cytochrome b) periplasmic, encoded by WP_057764891.1.
Subsystem: Nitrogen metabolism

- ATP + H2O -> ADP + H+ + Phosphate in the cytosol. Nucleoside-triphosphatase (ATP) (EC 3.6.4.9), encoded by WP_057763652.1 or WP_057763757.1 or WP_057764705.1.
- ATP + H2O -> ADP + H+ + Phosphate in the cytosol. ATP maintenance requirement (EC 3.6.1.15, 3.6.1.3, 3.6.1.5), spontaneous (no gene).
Subsystem: Biomass and maintenance functions

- Chorismate + Ammonium -> 4-amino-4-deoxychorismate + H2O in the cytosol. PABB (EC 2.6.1.85), no gene assigned.
Subsystem: Folate biosynthesis

- Phenylacetic acid [extracellular space] <-> Phenylacetic acid [periplasm]. Phenylacetic acid transport via outer membrane porin, encoded by WP_057764597.1.
Subsystem: Aromatic Acid Breakdown

- H2 + O2 + Phenylacetyl-CoA -> 1,2-Dihydroxy-1,2-dihydrophenylacetyl-CoA in the cytosol. Phenylacetyl-CoA oxygenase/reductase, no gene assigned.
Subsystem: Phenylalanine metabolism

- ATP + Diphosphate -> ADP + Inorganic triphosphate in the cytosol. Polyphosphate kinase, encoded by WP_057767176.1.
Subsystem: Respiration

- 2 Hydrogen peroxide + Pyridoxamine -> 2 H2O + Ammonium + 0.5 O2 + Pyridoxal in the cytosol. Pyridoxal oxidase (EC 1.4.3.5), no gene assigned.
Subsystem: Pyridoxine Metabolism

- H+ [extracellular space] + Ribitol [extracellular space] -> H+ [cytosol] + Ribitol [cytosol]. Ribitol transport in via proton symporter, no gene assigned.
- NAD+ + Ribitol <-> H+ + NADH + D-Ribulose in the cytosol. Ribitol dehydrogenase (EC 1.1.1.56), encoded by WP_057765204.1.
Subsystem: Pentose and glucuronate interconversions

- Glyoxylate + L-Serine <-> Glycine + Hydroxypyruvate in the cytosol. Serine-glyoxilate aminotransferase (EC 2.6.1.45), encoded by WP_057766277.1.
Subsystem: Glyoxylate and dicarboxylate metabolism

- Hydrogen peroxide + Reduced thioredoxin -> 2 H2O + Oxidized thioredoxin in the cytosol. Hydrogen peroxide reductase (thioredoxin) (EC 1.11.1.16), encoded by WP_057766132.1 and WP_057766537.1.
Subsystem: Cofactor and Prosthetic Group Metabolism

- DUMP + Reduced FMN + 5,10-Methylenetetrahydrofolate -> DTMP + FMN + 5,6,7,8-Tetrahydrofolate in the cytosol. TMDSf (EC 2.1.1.45), no gene assigned.
Subsystem: Nucleotide interconversion

- 2-Oxoglutarate + L-Tryptophan <-> L-Glutamate + Indolepyruvate in the cytosol. Tryptophan transaminase (EC 2.6.1.27), encoded by WP_057764375.1 or WP_057767196.1.
Subsystem: Tryptophan metabolism

- H2O + UDP-N-acetyl-D-glucosamine -> N-Acetyl-D-mannosamine + H+ + UDP in the cytosol. UDP-N-acetyl-D-glucosamine 2-epimerase (Hydrolysis) (EC 5.1.3.7), encoded by WP_057764555.1.
Subsystem: Aminosugar metabolism